One subsystem of EMBL GEMs Devosia chinhatensis IPL18, a genome-scale metabolic model of Devosia chinhatensis IPL18: 11 reactions and 6 genes.
The model file names no subsystems; reactions are grouped by the subsystem or pathway that their identifiers have in BiGG, VMH, KEGG or MetaCyc, so a group may be only a fragment of its pathway.

- D-Arabinose 5-phosphate + H2O + Phosphoenolpyruvate → 3-Deoxy-D-manno-octulosonate 8-phosphate + Phosphate in the cytosol. 3-deoxy -D-manno-octulosonic -acid 8-phosphate synthase (EC 2.5.1.55), no gene assigned.
- H2O + 3-Deoxy-D-manno-octulosonate 8-phosphate → 3-Deoxy-D-manno-2-octulosonate + Phosphate in the cytosol. 3-deoxy-manno-octulosonate-8-phosphatase (EC 3.1.3.45), no gene assigned.
- CTP + 3-Deoxy-D-manno-2-octulosonate → CMP-3-deoxy-D-manno-octulosonate + Diphosphate in the cytosol. 3-deoxy-manno-octulosonate cytidylyltransferase (EC 2.7.7.38), no gene assigned.
- CMP-3-deoxy-D-manno-octulosonate + 2,3,2'3'-Tetrakis(beta-hydroxymyristoyl)-D-glucosaminyl-1,6-beta-D-glucosamine 1,4'-bisphosphate → CMP + H+ + KDO-lipid IV(A) in the cytosol. 3-deoxy-D-manno-octulosonic acid transferase (EC 2.4.99.12), no gene assigned.
- CMP-3-deoxy-D-manno-octulosonate + KDO-lipid IV(A) → CMP + H+ + KDO(2)-lipid IV(A) in the cytosol. 3-deoxy-D-manno-octulosonic acid transferase (EC 2.4.99.13), no gene assigned.
- (R)-3-Hydroxytetradecanoyl-[acyl-carrier protein] + UDP-N-acetyl-D-glucosamine ⇌ Acyl carrier protein + UDP-3-O-(3-hydroxytetradecanoyl)-N-acetylglucosamine in the cytosol. UDP-N-acetylglucosamine acyltransferase (EC 2.3.1.129), encoded by WP_046104266.1 or (WP_046103861.1 and WP_046104266.1).
- H2O + UDP-3-O-(3-hydroxytetradecanoyl)-N-acetylglucosamine → Acetate + UDP-3-O-(3-hydroxytetradecanoyl)-D-glucosamine in the cytosol. UDP-3-O-acetylglucosamine deacetylase (EC 3.5.1.108), encoded by WP_052715785.1.
- (R)-3-Hydroxytetradecanoyl-[acyl-carrier protein] + UDP-3-O-(3-hydroxytetradecanoyl)-D-glucosamine → Acyl carrier protein + H+ + UDP-2,3-bis(3-hydroxytetradecanoyl)glucosamine in the cytosol. UDP-3-O-(3-hydroxymyristoyl)glucosamine acyltransferase (EC 2.3.1.191), encoded by WP_046104268.1.
- 2,3-Bis(3-hydroxytetradecanoyl)-beta-D-glucosaminyl 1-phosphate + UDP-2,3-bis(3-hydroxytetradecanoyl)glucosamine → H+ + Lipid A Disaccharide + UDP in the cytosol. Lipid A disaccaride synthase (EC 2.4.1.182), encoded by WP_084620057.1.
- ATP + Lipid A Disaccharide → ADP + H+ + 2,3,2'3'-Tetrakis(beta-hydroxymyristoyl)-D-glucosaminyl-1,6-beta-D-glucosamine 1,4'-bisphosphate in the cytosol. Tetraacyldisaccharide 4'kinase (EC 2.7.1.130), no gene assigned.
- H2O + UDP-2,3-bis(3-hydroxytetradecanoyl)glucosamine → 2 H+ + 2,3-Bis(3-hydroxytetradecanoyl)-beta-D-glucosaminyl 1-phosphate + UMP in the cytosol. UDP-sugar hydrolase (EC 3.6.1.54), encoded by WP_046105196.1.

Subsystem: Lipopolysaccharide Biosynthesis / Recycling